L-tryptophan biosynthesis in Raphanus sativus

Class: Amino-acid biosynthesis. Proteins placed by automatic annotation (unreviewed entries).

Sub-pathway: L-tryptophan from chorismate
Step 4 of 5: indole-3-glycerol-phosphate synthase (EC 4.1.1.48). Genes: LOC108837222 (A0A6J0M192), LOC108855382 (A0A6J0NKR5), LOC108862227 (A0A6J0P403)
  1-(2-carboxyphenylamino)-1-deoxy-D-ribulose 5-phosphate + H(+) = (1S,2R)-1-C-(indol-3-yl)glycerol 3-phosphate + CO2 + H2O [RHEA:23476]
Step 5 of 5: tryptophan synthase (EC 4.2.1.20). Genes: LOC108821080 (A0A6J0KQ34), LOC108823654 (A0A6J0KY41), LOC108823429 (A0A6J0KYA6), LOC108862362 (A0A6J0P5U4)
  (1S,2R)-1-C-(indol-3-yl)glycerol 3-phosphate + L-serine = D-glyceraldehyde 3-phosphate + L-tryptophan + H2O [RHEA:10532]

Not placed at a step:
Other members. Genes: LOC108814203 (A0A6J0K3J1), LOC108843140 (A0A6J0MGX9), LOC108844131 (A0A6J0MMW5)
